Organism: Castellaniella defragrans 65Phen. Proteins placed by automatic annotation (unreviewed entries).

Sub-pathway: malonyl-CoA from acetyl-CoA
Step 1 of 1: biotin carboxylase (EC 6.3.4.14). Genes: BN940_17746 (W8XA54)
  N(6)-biotinyl-L-lysyl-[protein] + hydrogencarbonate + ATP = N(6)-carboxybiotinyl-L-lysyl-[protein] + ADP + phosphate + H(+) [RHEA:13501]
Step 1 of 1: acetyl-CoA carboxytransferase (EC 2.1.3.15). Genes: accD (BN940_05346, W8WV09), accA (BN940_04881, W8X2X1)
  N(6)-carboxybiotinyl-L-lysyl-[protein] + acetyl-CoA = N(6)-biotinyl-L-lysyl-[protein] + malonyl-CoA [RHEA:54728]

Pathway: malonyl-CoA biosynthesis (lipid metabolism) in Castellaniella defragrans 65Phen.
